A KEGG organism pathway
Organism: Atlantibacter subterraneus (Prokaryotes > Bacteria > Enterobacteria > Atlantibacter)
The steps and any description are KEGG's general ones. This genome's genes are matched to them by orthology.

## Genes
* secY (NLZ15_01945): preprotein translocase subunit SecY [K03076]
* secE (NLZ15_20960): preprotein translocase subunit SecE [K03073]
* secG (NLZ15_19545): preprotein translocase subunit SecG [K03075]
* secD (NLZ15_16725): protein translocase subunit SecD [K03072]
* secF (NLZ15_16720): protein translocase subunit SecF [K03074]
* yajC (NLZ15_16730): preprotein translocase subunit YajC [K03210]
* yidC (NLZ15_22320): membrane protein insertase YidC [K03217]
* secA (NLZ15_03485): preprotein translocase subunit SecA [K03070; EC 7.4.2.8]
* secB (NLZ15_21710): protein-export chaperone SecB [K03071]
* secM (NLZ15_03480): secA translation cis-regulator SecM [K13301]
* ffh (NLZ15_05330): signal recognition particle protein [K03106; EC 3.6.5.4]
* ffs (NLZ15_16425): signal recognition particle sRNA small type [K01983]
* ftsY (NLZ15_01250): signal recognition particle-docking protein FtsY [K03110]
* tatA (NLZ15_21085): Sec-independent protein translocase subunit TatA [K03116]
* tatB (NLZ15_21080): Sec-independent protein translocase protein TatB [K03117]
* tatC (NLZ15_21075): Sec-independent protein translocase subunit TatC [K03118]
* tatE (NLZ15_06825): twin-arginine translocase subunit TatE [K03425]
* lepB (NLZ15_05560): signal peptidase I [K03100; EC 3.4.21.89]
* lspA (NLZ15_03000): signal peptidase II [K03101; EC 3.4.23.36]

Name of this pathway: Protein export - Atlantibacter subterraneus
KEGG pathway asub03060
Class: Genetic Information Processing > Folding, sorting and degradation
